Organism: Caenorhabditis elegans

Inferred computationally, by protein orthology, from the curated human pathway; names of forms and residue numbers follow that pathway's proteins.

Steps (the source gives no order):

Step 1. ZBED1 (DREF) SUMOylates CHD3 with SUMO1
Reaction: CHD3 (let-418) + SUMO1:C93-UBE2I → ubc-9 + monoSUMO1-K1971-CHD3 (let-418)
Compartment: nucleoplasm
Catalyst: Homologues of ZBED1, SUMO transferase activity
Where:
  SUMO1:C93-UBE2I = complex of smo-1 {S-(glycyl)-L-cysteine (Cys-Gly) at 97}, ubc-9 {S-(glycyl)-L-cysteine (Cys-Gly) at 93}
  monoSUMO1-K1971-CHD3 (let-418): with sumoylated lysine at 1971
  Homologues of ZBED1 = any of ZBED1 (Y105C5A.15), ZBED1 (C10A4.1), ZBED1 (C53D6.6), ZBED1 (bed-3), ZBED1 (K09A11.1)
References, PMID: 27068747
Follows, from another pathway: Transfer of SUMO1 from E1 to UBE2I (UBC9)

Step 2. RANBP2 SUMOylates HDAC4 with SUMO1
Reaction: SUMO1:C93-UBE2I + Homologues of HDAC4 → ubc-9 + Homologues of monoSUMO1-K559-HDAC4
Compartment: nucleoplasm
Catalyst: Nuclear Pore Complex (NPC) [nuclear envelope], SUMO transferase activity
Where:
  Homologues of HDAC4 = any of hda-4, HDAC4 (hda-6), hda-5, hda-10
  Homologues of monoSUMO1-K559-HDAC4 = any of hda-4 {sumoylated lysine at 559}, monoSUMO1-K559-HDAC4 (hda-6), hda-5 {sumoylated lysine at 559}, hda-10 {sumoylated lysine at 559}
  monoSUMO1-K559-HDAC4 (hda-6): with sumoylated lysine at 559
  Nuclear Pore Complex (NPC) = complex of 16 Ghost homologue of NUP188, 32 npp-22, 8 Ghost homologue of RANBP2, 32 Nup93 complex, 8 npp-10(1-863), 8 npp-14(1-2090), 16 npp-14(1-1249), 16 npp-12, 8 npp-7, 32 npp-16, 16 Ghost homologue of NUPL2, 8 Ghost homologue of AAAS, 32 Ghost homologue of NUP88, 32 Nup107-160 complex, 48 rae-1, 16 npp-21, 32 Nup62 Complex, 16 npp-18
  Nup93 complex = complex of npp-19, npp-3, npp-8, npp-13
  Nup107-160 complex = complex of npp-18, npp-23, npp-6, Ghost homologue of NUP37, npp-2, npp-10(1-880), npp-5, npp-20, npp-15
  Nup62 Complex = complex of npp-11, npp-1, NUP58-1
References, PMID: 12032081, 18691969
Follows, from another pathway: Transfer of SUMO1 from E1 to UBE2I (UBC9)

Step 3. PIAS1 SUMOylates SATB1 with SUMO1
Reaction: dve-1 + SUMO1:C93-UBE2I → dve-1 {sumoylated lysine at 744} + ubc-9
Compartment: nucleoplasm
Catalyst: PIAS1 (gei-17), SUMO transferase activity
References, PMID: 20351170, 18408014
Follows, from another pathway: Transfer of SUMO1 from E1 to UBE2I (UBC9)

Step 4. SUMOylation of HDAC2 with SUMO1
Reaction: SUMO1:C93-UBE2I + Homologues of HDAC2 → ubc-9 + Homologues of monoSUMO1-K462-HDAC2
Compartment: nucleoplasm
Catalyst: SUMO1:C93-UBE2I, SUMO transferase activity (active unit: ubc-9)
Where:
  Homologues of HDAC2 = any of HDAC2 (hda-3), hda-1, hda-2
  Homologues of monoSUMO1-K462-HDAC2 = any of monoSUMO1-K462-HDAC2 (hda-3), hda-1 {sumoylated lysine at 462}, hda-2 {sumoylated lysine at 462}
  monoSUMO1-K462-HDAC2 (hda-3): with sumoylated lysine at 462
References, PMID: 25704882, 22493095
Follows, from another pathway: Transfer of SUMO1 from E1 to UBE2I (UBC9)

Step 5. SUMOylation of Histone H4 with SUMO1
Reaction: SUMO1:C93-UBE2I + his-56 (his-1) → ubc-9 + his-56 (his-1) {sumoylated lysine}
Compartment: nucleoplasm
Catalyst: SUMO1:C93-UBE2I, SUMO transferase activity (active unit: ubc-9)
References, PMID: 14578449
Follows, from another pathway: Transfer of SUMO1 from E1 to UBE2I (UBC9)

Step 6. SUMOylation of HDAC1 with SUMO1
Reaction: 2 SUMO1:C93-UBE2I + HDAC1 (hda-3) → 2 ubc-9 + monoSUMO1-K444,K476-HDAC1 (hda-3)
Compartment: nucleoplasm
Catalyst: SUMO1:C93-UBE2I, SUMO transferase activity (active unit: ubc-9)
Where:
  monoSUMO1-K444,K476-HDAC1 (hda-3): with sumoylated lysine at 444, sumoylated lysine at 476
References, PMID: 12032081, 15199155, 11960997, 24068740
Follows, from another pathway: Transfer of SUMO1 from E1 to UBE2I (UBC9)

Members (40): A0A168H365, C10A4.1, C53D6.6, K09A11.1, Y105C5A.15, bed-3, dve-1, gei-17, hda-1, hda-10, hda-2, hda-3, hda-4, hda-5, hda-6, his-1, let-418, npp-1, npp-10, npp-11, npp-12, npp-13, npp-14, npp-15, npp-16, npp-18, npp-19, npp-2, npp-20, npp-21, npp-22, npp-23, npp-3, npp-5, npp-6, npp-7, npp-8, rae-1, smo-1, ubc-9

These steps make up the pathway: SUMOylation of chromatin organization proteins
Reactome R-CEL-4551638

Part of: SUMO E3 ligases SUMOylate target proteins

References, PMID: 23328396